Fatty Acid Metabolism in Clostridium paradoxum JW YL 7 DSM 7308
Subsystem of EMBL GEMs Clostridium paradoxum JW YL 7 DSM 7308, a genome-scale metabolic model of Clostridium paradoxum JW YL 7 DSM 7308. It holds 6 reactions.
The model file names no subsystems; reactions are grouped by the subsystem or pathway that their identifiers have in BiGG, VMH, KEGG or MetaCyc, so a group may be only a fragment of its pathway.

1. FAO10
   ATP + 9 Coenzyme A + 7 Flavin adenine dinucleotide oxidized + 8 H2O + 8 Nicotinamide adenine dinucleotide + Octadecenoate (n-C18:1) -> 9 Acetyl-CoA + AMP + 7 Flavin adenine dinucleotide reduced + 8 H+ + 8 Nicotinamide adenine dinucleotide - reduced + Diphosphate  (cytosol)

2. FAO11
   ATP + 8 Coenzyme A + 6 Flavin adenine dinucleotide oxidized + 7 H2O + Hexadecenoate (n-C16:1) + 7 Nicotinamide adenine dinucleotide -> 8 Acetyl-CoA + AMP + 6 Flavin adenine dinucleotide reduced + 7 H+ + 7 Nicotinamide adenine dinucleotide - reduced + Diphosphate  (cytosol)

3. Fatty acid oxidation (n-C16:0)
   ATP + 8 Coenzyme A + 7 Flavin adenine dinucleotide oxidized + 7 H2O + Hexadecanoate (n-C16:0) + 7 Nicotinamide adenine dinucleotide -> 8 Acetyl-CoA + AMP + 7 Flavin adenine dinucleotide reduced + 7 H+ + 7 Nicotinamide adenine dinucleotide - reduced + Diphosphate  (cytosol)

4. Fatty acid oxidation (octadecanoate)
   ATP + 9 Coenzyme A + 8 Flavin adenine dinucleotide oxidized + 8 H2O + 8 Nicotinamide adenine dinucleotide + Octadecanoate (n-C18:0) -> 9 Acetyl-CoA + AMP + 8 Flavin adenine dinucleotide reduced + 8 H+ + 8 Nicotinamide adenine dinucleotide - reduced + Diphosphate  (cytosol)

5. Fatty acid synthase  n C140, EC 2.3.1.85
   Dodecanoate (n-C12:0) + 3 H+ + Malonyl-CoA + 2 Nicotinamide adenine dinucleotide phosphate - reduced -> CO2 + Coenzyme A + H2O + 2 Nicotinamide adenine dinucleotide phosphate + Tetradecanoate (n-C14:0)  (cytosol)

6. Fatty acid oxidation (tetradecanoate)
   ATP + 7 Coenzyme A + 6 Flavin adenine dinucleotide oxidized + 6 H2O + 6 Nicotinamide adenine dinucleotide + Tetradecanoate (n-C14:0) -> 7 Acetyl-CoA + AMP + 6 Flavin adenine dinucleotide reduced + 6 H+ + 6 Nicotinamide adenine dinucleotide - reduced + Diphosphate  (cytosol)